Organism: Fluviicola chungangensis. Proteins placed by automatic annotation (unreviewed entries).

Sub-pathway: pyridoxal 5'-phosphate from pyridoxine 5'-phosphate
Step 1 of 1: pyridoxal 5'-phosphate synthase (EC 1.4.3.5). Genes: pdxH (FO442_02960, A0A556N7M6)
  pyridoxine 5'-phosphate + O2 = pyridoxal 5'-phosphate + H2O2 [RHEA:15149]
  pyridoxamine 5'-phosphate + O2 + H2O = pyridoxal 5'-phosphate + H2O2 + NH4(+) [RHEA:15817]

Pathway: pyridoxal 5'-phosphate salvage (cofactor metabolism) in Fluviicola chungangensis.
